Lelliottia_amnigena_S3_bc3_testmultiplegenomes (TheMEMOLab/SalmonMicrobialGenomeAtlas_SMGA): Exchange/demand reaction
Organism: Lelliottia amnigena
154 reactions and 116 genes.

- ATP + H2O => ADP + H+ + phosphate in the cytosol. Demand for ATP, Cytosolic, no gene assigned.
- => DNA replication in the cytosol. DNA replication, encoded by Lelliottia_amnigena_S3_bc3__testmultiplegenomes.RAST.CDS.3377 or ((Lelliottia_amnigena_S3_bc3__testmultiplegenomes.RAST.CDS.3350 or Lelliottia_amnigena_S3_bc3__testmultiplegenomes.RAST.CDS.3351 or Lelliottia_amnigena_S3_bc3__testmultiplegenomes.RAST.CDS.3349) and Lelliottia_amnigena_S3_bc3__testmultiplegenomes.RAST.CDS.993 and Lelliottia_amnigena_S3_bc3__testmultiplegenomes.RAST.CDS.2537 and Lelliottia_amnigena_S3_bc3__testmultiplegenomes.RAST.CDS.2538 and Lelliottia_amnigena_S3_bc3__testmultiplegenomes.RAST.CDS.2540 and Lelliottia_amnigena_S3_bc3__testmultiplegenomes.RAST.CDS.2831 and Lelliottia_amnigena_S3_bc3__testmultiplegenomes.RAST.CDS.3552 and (Lelliottia_amnigena_S3_bc3__testmultiplegenomes.RAST.CDS.270 or Lelliottia_amnigena_S3_bc3__testmultiplegenomes.RAST.CDS.271) and Lelliottia_amnigena_S3_bc3__testmultiplegenomes.RAST.CDS.4237 and Lelliottia_amnigena_S3_bc3__testmultiplegenomes.RAST.CDS.2393 and Lelliottia_amnigena_S3_bc3__testmultiplegenomes.RAST.CDS.3768) or (Lelliottia_amnigena_S3_bc3__testmultiplegenomes.RAST.CDS.512 or Lelliottia_amnigena_S3_bc3__testmultiplegenomes.RAST.CDS.725) or (Lelliottia_amnigena_S3_bc3__testmultiplegenomes.RAST.CDS.3216 or Lelliottia_amnigena_S3_bc3__testmultiplegenomes.RAST.CDS.3215) or Lelliottia_amnigena_S3_bc3__testmultiplegenomes.RAST.CDS.3135 or Lelliottia_amnigena_S3_bc3__testmultiplegenomes.RAST.CDS.1953 or Lelliottia_amnigena_S3_bc3__testmultiplegenomes.RAST.CDS.1802.
- => Protein biosynthesis in the cytosol. Protein biosynthesis, encoded by (Lelliottia_amnigena_S3_bc3__testmultiplegenomes.RAST.CDS.2954 and Lelliottia_amnigena_S3_bc3__testmultiplegenomes.RAST.CDS.2063 and Lelliottia_amnigena_S3_bc3__testmultiplegenomes.RAST.CDS.2043 and Lelliottia_amnigena_S3_bc3__testmultiplegenomes.RAST.CDS.1974 and Lelliottia_amnigena_S3_bc3__testmultiplegenomes.RAST.CDS.2062 and Lelliottia_amnigena_S3_bc3__testmultiplegenomes.RAST.CDS.3188 and Lelliottia_amnigena_S3_bc3__testmultiplegenomes.RAST.CDS.2056 and Lelliottia_amnigena_S3_bc3__testmultiplegenomes.RAST.CDS.1903 and Lelliottia_amnigena_S3_bc3__testmultiplegenomes.RAST.CDS.2057 and Lelliottia_amnigena_S3_bc3__testmultiplegenomes.RAST.CDS.2071 and Lelliottia_amnigena_S3_bc3__testmultiplegenomes.RAST.CDS.2065 and Lelliottia_amnigena_S3_bc3__testmultiplegenomes.RAST.CDS.4371 and Lelliottia_amnigena_S3_bc3__testmultiplegenomes.RAST.CDS.4374 and Lelliottia_amnigena_S3_bc3__testmultiplegenomes.RAST.CDS.2536 and Lelliottia_amnigena_S3_bc3__testmultiplegenomes.RAST.CDS.4372 and Lelliottia_amnigena_S3_bc3__testmultiplegenomes.RAST.CDS.2070 and Lelliottia_amnigena_S3_bc3__testmultiplegenomes.RAST.CDS.2653 and Lelliottia_amnigena_S3_bc3__testmultiplegenomes.RAST.CDS.2654 and Lelliottia_amnigena_S3_bc3__testmultiplegenomes.RAST.CDS.2036 and Lelliottia_amnigena_S3_bc3__testmultiplegenomes.RAST.CDS.534 and Lelliottia_amnigena_S3_bc3__testmultiplegenomes.RAST.CDS.1116 and (Lelliottia_amnigena_S3_bc3__testmultiplegenomes.RAST.CDS.2048 or Lelliottia_amnigena_S3_bc3__testmultiplegenomes.RAST.CDS.3535) and Lelliottia_amnigena_S3_bc3__testmultiplegenomes.RAST.CDS.1295 and (Lelliottia_amnigena_S3_bc3__testmultiplegenomes.RAST.CDS.3534 or Lelliottia_amnigena_S3_bc3__testmultiplegenomes.RAST.CDS.2392) and Lelliottia_amnigena_S3_bc3__testmultiplegenomes.RAST.CDS.2077 and Lelliottia_amnigena_S3_bc3__testmultiplegenomes.RAST.CDS.904 and Lelliottia_amnigena_S3_bc3__testmultiplegenomes.RAST.CDS.4224 and (Lelliottia_amnigena_S3_bc3__testmultiplegenomes.RAST.CDS.4019 or Lelliottia_amnigena_S3_bc3__testmultiplegenomes.RAST.CDS.4018) and (Lelliottia_amnigena_S3_bc3__testmultiplegenomes.RAST.CDS.3190 or Lelliottia_amnigena_S3_bc3__testmultiplegenomes.RAST.CDS.3191) and Lelliottia_amnigena_S3_bc3__testmultiplegenomes.RAST.CDS.2054 and Lelliottia_amnigena_S3_bc3__testmultiplegenomes.RAST.CDS.2956 and Lelliottia_amnigena_S3_bc3__testmultiplegenomes.RAST.CDS.2059 and Lelliottia_amnigena_S3_bc3__testmultiplegenomes.RAST.CDS.2045 and Lelliottia_amnigena_S3_bc3__testmultiplegenomes.RAST.CDS.2060 and Lelliottia_amnigena_S3_bc3__testmultiplegenomes.RAST.CDS.3770 and Lelliottia_amnigena_S3_bc3__testmultiplegenomes.RAST.CDS.2758 and Lelliottia_amnigena_S3_bc3__testmultiplegenomes.RAST.CDS.2050 and Lelliottia_amnigena_S3_bc3__testmultiplegenomes.RAST.CDS.2055 and Lelliottia_amnigena_S3_bc3__testmultiplegenomes.RAST.CDS.3585 and Lelliottia_amnigena_S3_bc3__testmultiplegenomes.RAST.CDS.1973 and Lelliottia_amnigena_S3_bc3__testmultiplegenomes.RAST.CDS.1801 and Lelliottia_amnigena_S3_bc3__testmultiplegenomes.RAST.CDS.2052 and Lelliottia_amnigena_S3_bc3__testmultiplegenomes.RAST.CDS.1924 and (Lelliottia_amnigena_S3_bc3__testmultiplegenomes.RAST.CDS.542 or Lelliottia_amnigena_S3_bc3__testmultiplegenomes.RAST.CDS.543) and Lelliottia_amnigena_S3_bc3__testmultiplegenomes.RAST.CDS.2759 and Lelliottia_amnigena_S3_bc3__testmultiplegenomes.RAST.CDS.2068 and Lelliottia_amnigena_S3_bc3__testmultiplegenomes.RAST.CDS.2053 and (Lelliottia_amnigena_S3_bc3__testmultiplegenomes.RAST.CDS.2119 or Lelliottia_amnigena_S3_bc3__testmultiplegenomes.RAST.CDS.3086) and Lelliottia_amnigena_S3_bc3__testmultiplegenomes.RAST.CDS.4056 and Lelliottia_amnigena_S3_bc3__testmultiplegenomes.RAST.CDS.4373 and Lelliottia_amnigena_S3_bc3__testmultiplegenomes.RAST.CDS.4487 and Lelliottia_amnigena_S3_bc3__testmultiplegenomes.RAST.CDS.2069 and Lelliottia_amnigena_S3_bc3__testmultiplegenomes.RAST.CDS.2957 and Lelliottia_amnigena_S3_bc3__testmultiplegenomes.RAST.CDS.1923 and (Lelliottia_amnigena_S3_bc3__testmultiplegenomes.RAST.CDS.2066 or Lelliottia_amnigena_S3_bc3__testmultiplegenomes.RAST.CDS.2067) and Lelliottia_amnigena_S3_bc3__testmultiplegenomes.RAST.CDS.3331 and Lelliottia_amnigena_S3_bc3__testmultiplegenomes.RAST.CDS.2064 and (Lelliottia_amnigena_S3_bc3__testmultiplegenomes.RAST.CDS.4369 or Lelliottia_amnigena_S3_bc3__testmultiplegenomes.RAST.CDS.4368) and Lelliottia_amnigena_S3_bc3__testmultiplegenomes.RAST.CDS.2051 and Lelliottia_amnigena_S3_bc3__testmultiplegenomes.RAST.CDS.1204 and Lelliottia_amnigena_S3_bc3__testmultiplegenomes.RAST.CDS.1292 and Lelliottia_amnigena_S3_bc3__testmultiplegenomes.RAST.CDS.2058 and Lelliottia_amnigena_S3_bc3__testmultiplegenomes.RAST.CDS.1434 and Lelliottia_amnigena_S3_bc3__testmultiplegenomes.RAST.CDS.1594 and Lelliottia_amnigena_S3_bc3__testmultiplegenomes.RAST.CDS.2078 and Lelliottia_amnigena_S3_bc3__testmultiplegenomes.RAST.CDS.2046 and Lelliottia_amnigena_S3_bc3__testmultiplegenomes.RAST.CDS.1954 and Lelliottia_amnigena_S3_bc3__testmultiplegenomes.RAST.CDS.2047 and Lelliottia_amnigena_S3_bc3__testmultiplegenomes.RAST.CDS.2719 and Lelliottia_amnigena_S3_bc3__testmultiplegenomes.RAST.CDS.2720 and Lelliottia_amnigena_S3_bc3__testmultiplegenomes.RAST.CDS.2061) or Lelliottia_amnigena_S3_bc3__testmultiplegenomes.RAST.CDS.3356 or Lelliottia_amnigena_S3_bc3__testmultiplegenomes.RAST.CDS.972 or Lelliottia_amnigena_S3_bc3__testmultiplegenomes.RAST.CDS.2757 or Lelliottia_amnigena_S3_bc3__testmultiplegenomes.RAST.CDS.2760.
- => RNA transcription in the cytosol. RNA transcription, encoded by Lelliottia_amnigena_S3_bc3__testmultiplegenomes.RAST.CDS.1907 and (Lelliottia_amnigena_S3_bc3__testmultiplegenomes.RAST.CDS.2761 or Lelliottia_amnigena_S3_bc3__testmultiplegenomes.RAST.CDS.2762 or Lelliottia_amnigena_S3_bc3__testmultiplegenomes.RAST.CDS.2763 or Lelliottia_amnigena_S3_bc3__testmultiplegenomes.RAST.CDS.2764) and Lelliottia_amnigena_S3_bc3__testmultiplegenomes.RAST.CDS.1078 and (Lelliottia_amnigena_S3_bc3__testmultiplegenomes.RAST.CDS.1803 or Lelliottia_amnigena_S3_bc3__testmultiplegenomes.RAST.CDS.1804) and Lelliottia_amnigena_S3_bc3__testmultiplegenomes.RAST.CDS.2535 and Lelliottia_amnigena_S3_bc3__testmultiplegenomes.RAST.CDS.2044 and Lelliottia_amnigena_S3_bc3__testmultiplegenomes.RAST.CDS.1254 and (Lelliottia_amnigena_S3_bc3__testmultiplegenomes.RAST.CDS.2761 or Lelliottia_amnigena_S3_bc3__testmultiplegenomes.RAST.CDS.2763 or Lelliottia_amnigena_S3_bc3__testmultiplegenomes.RAST.CDS.2762 or Lelliottia_amnigena_S3_bc3__testmultiplegenomes.RAST.CDS.2764).
Boundary reactions, cytosol, leaves the system: 5-deoxyribose; 5-Methylthio-D-ribose; Hydroquinone; KDO(2)-lipid IV(A) with laurate.
Boundary reactions, cytosol, both ways: 4,5-dihydroxy-2,3-pentanedione; Produced biomass.
Boundary reactions, extracellular space, both ways: 2-Dehydro-3-deoxy-D-gluconate; Acetate; Acetaldehyde; N-acetyl-D-glucosamine; Adenine; Adenosine; Adenosylcobalamin; D-alanine; L-alanine; D-Alanyl-D-alanine; L-arabinose; Arbutin; L-arginine; L-asparagine; L-aspartate; Biotin; butanesulfonate; benzoate; Benzamide; calcium(2+); Cob(I)alamin; Cadmium; cellobiose; L-cysteinylglycine; Citrate; Chloride; Carbon dioxide; Co2+; Cu2+; Cytidine; 2-deoxyadenosine; Deoxycytidine; Deoxyguanosine; Deoxyinosine; Deoxyuridine; ethanesulfonate; Ethanol; Fe2+; Fe3+; Ferrichrome; Formate; D-Fructose; L-Fucose 1-phosphate; Fumarate; D-Glucose 6-phosphate; D-Galactose; D-Galactonate; galactitol; D-Galacturonate; D-Glucosamine; glycolaldehyde; D-glucose; D-gluconate; D-glucarate(2-); D-glucuronate; L-glutamine; L-glutamate; Glycine; glycine betaine; Glycerol; Glycerol 3-phosphate; Gly-Cys; Guanosine; Reduced glutathione; proton; Water; Hexadecanoate (n-C16:0); hexanesulfonate; Hg2+; L-histidine; Hypoxanthine; L-isoleucine; Inosine; Isethionic acid; potassium; D-lactate; L-lactate; Lactose; L-leucine; L-lysine; D-Malate; L-malate; Maltose; Maltohexaose; maltotriose; D-Mannose; D-Mannose 6-phosphate; D-Methionine; L-methionine; L-methionine-R-sulfoxide; L-Methionine Sulfoxide; magnesium; Mn2+; D-Mannitol; methanesulfonate; Sodium; Ammonium; nickel; NMN; Nitrite; Nitrate; O2; octadecanoate (n-C18:0); Ornithine; Lead; L-phenylalanine; Protoheme; hydrogenphosphate; (R)-Pantothenate; Diphosphate; Phenylpropanoate; Phosphonate; L-proline; Putrescine; Pyruvate; D-ribose; L-Rhamnose; Salicin; D-glucitol; D-serine; L-serine; Siroheme; Shikimate; sulfate; Spermidine; Stachyose; Succinate; Sucrose; sulfoacetate; Thiamin; L-threonine; Thymine; Thymidine; Trehalose; L-tryptophan; thiosulfate(2-); tetradecanoate (n-C14:0); L-tyrosine; uracil; Uridine; L-valine; Xanthine; aldehydo-D-xylose; Zinc.

Genes: Lelliottia_amnigena_S3_bc3__testmultiplegenomes.RAST.CDS.3377, Lelliottia_amnigena_S3_bc3__testmultiplegenomes.RAST.CDS.3350, Lelliottia_amnigena_S3_bc3__testmultiplegenomes.RAST.CDS.3351, Lelliottia_amnigena_S3_bc3__testmultiplegenomes.RAST.CDS.3349, Lelliottia_amnigena_S3_bc3__testmultiplegenomes.RAST.CDS.993, Lelliottia_amnigena_S3_bc3__testmultiplegenomes.RAST.CDS.2537, Lelliottia_amnigena_S3_bc3__testmultiplegenomes.RAST.CDS.2538, Lelliottia_amnigena_S3_bc3__testmultiplegenomes.RAST.CDS.2540, Lelliottia_amnigena_S3_bc3__testmultiplegenomes.RAST.CDS.2831, Lelliottia_amnigena_S3_bc3__testmultiplegenomes.RAST.CDS.3552, Lelliottia_amnigena_S3_bc3__testmultiplegenomes.RAST.CDS.270, Lelliottia_amnigena_S3_bc3__testmultiplegenomes.RAST.CDS.271, Lelliottia_amnigena_S3_bc3__testmultiplegenomes.RAST.CDS.4237, Lelliottia_amnigena_S3_bc3__testmultiplegenomes.RAST.CDS.2393, Lelliottia_amnigena_S3_bc3__testmultiplegenomes.RAST.CDS.3768, Lelliottia_amnigena_S3_bc3__testmultiplegenomes.RAST.CDS.512, Lelliottia_amnigena_S3_bc3__testmultiplegenomes.RAST.CDS.725, Lelliottia_amnigena_S3_bc3__testmultiplegenomes.RAST.CDS.3216, Lelliottia_amnigena_S3_bc3__testmultiplegenomes.RAST.CDS.3215, Lelliottia_amnigena_S3_bc3__testmultiplegenomes.RAST.CDS.3135, Lelliottia_amnigena_S3_bc3__testmultiplegenomes.RAST.CDS.1953, Lelliottia_amnigena_S3_bc3__testmultiplegenomes.RAST.CDS.1802, Lelliottia_amnigena_S3_bc3__testmultiplegenomes.RAST.CDS.2954, Lelliottia_amnigena_S3_bc3__testmultiplegenomes.RAST.CDS.2063, Lelliottia_amnigena_S3_bc3__testmultiplegenomes.RAST.CDS.2043, Lelliottia_amnigena_S3_bc3__testmultiplegenomes.RAST.CDS.1974, Lelliottia_amnigena_S3_bc3__testmultiplegenomes.RAST.CDS.2062, Lelliottia_amnigena_S3_bc3__testmultiplegenomes.RAST.CDS.3188, Lelliottia_amnigena_S3_bc3__testmultiplegenomes.RAST.CDS.2056, Lelliottia_amnigena_S3_bc3__testmultiplegenomes.RAST.CDS.1903, Lelliottia_amnigena_S3_bc3__testmultiplegenomes.RAST.CDS.2057, Lelliottia_amnigena_S3_bc3__testmultiplegenomes.RAST.CDS.2071, Lelliottia_amnigena_S3_bc3__testmultiplegenomes.RAST.CDS.2065, Lelliottia_amnigena_S3_bc3__testmultiplegenomes.RAST.CDS.4371, Lelliottia_amnigena_S3_bc3__testmultiplegenomes.RAST.CDS.4374, Lelliottia_amnigena_S3_bc3__testmultiplegenomes.RAST.CDS.2536, Lelliottia_amnigena_S3_bc3__testmultiplegenomes.RAST.CDS.4372, Lelliottia_amnigena_S3_bc3__testmultiplegenomes.RAST.CDS.2070, Lelliottia_amnigena_S3_bc3__testmultiplegenomes.RAST.CDS.2653, Lelliottia_amnigena_S3_bc3__testmultiplegenomes.RAST.CDS.2654, Lelliottia_amnigena_S3_bc3__testmultiplegenomes.RAST.CDS.2036, Lelliottia_amnigena_S3_bc3__testmultiplegenomes.RAST.CDS.534, Lelliottia_amnigena_S3_bc3__testmultiplegenomes.RAST.CDS.1116, Lelliottia_amnigena_S3_bc3__testmultiplegenomes.RAST.CDS.2048, Lelliottia_amnigena_S3_bc3__testmultiplegenomes.RAST.CDS.3535, Lelliottia_amnigena_S3_bc3__testmultiplegenomes.RAST.CDS.1295, Lelliottia_amnigena_S3_bc3__testmultiplegenomes.RAST.CDS.3534, Lelliottia_amnigena_S3_bc3__testmultiplegenomes.RAST.CDS.2392, Lelliottia_amnigena_S3_bc3__testmultiplegenomes.RAST.CDS.2077, Lelliottia_amnigena_S3_bc3__testmultiplegenomes.RAST.CDS.904, Lelliottia_amnigena_S3_bc3__testmultiplegenomes.RAST.CDS.4224, Lelliottia_amnigena_S3_bc3__testmultiplegenomes.RAST.CDS.4019, Lelliottia_amnigena_S3_bc3__testmultiplegenomes.RAST.CDS.4018, Lelliottia_amnigena_S3_bc3__testmultiplegenomes.RAST.CDS.3190, Lelliottia_amnigena_S3_bc3__testmultiplegenomes.RAST.CDS.3191, Lelliottia_amnigena_S3_bc3__testmultiplegenomes.RAST.CDS.2054, Lelliottia_amnigena_S3_bc3__testmultiplegenomes.RAST.CDS.2956, Lelliottia_amnigena_S3_bc3__testmultiplegenomes.RAST.CDS.2059, Lelliottia_amnigena_S3_bc3__testmultiplegenomes.RAST.CDS.2045, Lelliottia_amnigena_S3_bc3__testmultiplegenomes.RAST.CDS.2060, Lelliottia_amnigena_S3_bc3__testmultiplegenomes.RAST.CDS.3770, Lelliottia_amnigena_S3_bc3__testmultiplegenomes.RAST.CDS.2758, Lelliottia_amnigena_S3_bc3__testmultiplegenomes.RAST.CDS.2050, Lelliottia_amnigena_S3_bc3__testmultiplegenomes.RAST.CDS.2055, Lelliottia_amnigena_S3_bc3__testmultiplegenomes.RAST.CDS.3585, Lelliottia_amnigena_S3_bc3__testmultiplegenomes.RAST.CDS.1973, Lelliottia_amnigena_S3_bc3__testmultiplegenomes.RAST.CDS.1801, Lelliottia_amnigena_S3_bc3__testmultiplegenomes.RAST.CDS.2052, Lelliottia_amnigena_S3_bc3__testmultiplegenomes.RAST.CDS.1924, Lelliottia_amnigena_S3_bc3__testmultiplegenomes.RAST.CDS.542, Lelliottia_amnigena_S3_bc3__testmultiplegenomes.RAST.CDS.543, Lelliottia_amnigena_S3_bc3__testmultiplegenomes.RAST.CDS.2759, Lelliottia_amnigena_S3_bc3__testmultiplegenomes.RAST.CDS.2068, Lelliottia_amnigena_S3_bc3__testmultiplegenomes.RAST.CDS.2053, Lelliottia_amnigena_S3_bc3__testmultiplegenomes.RAST.CDS.2119, Lelliottia_amnigena_S3_bc3__testmultiplegenomes.RAST.CDS.3086, Lelliottia_amnigena_S3_bc3__testmultiplegenomes.RAST.CDS.4056, Lelliottia_amnigena_S3_bc3__testmultiplegenomes.RAST.CDS.4373, Lelliottia_amnigena_S3_bc3__testmultiplegenomes.RAST.CDS.4487, Lelliottia_amnigena_S3_bc3__testmultiplegenomes.RAST.CDS.2069, Lelliottia_amnigena_S3_bc3__testmultiplegenomes.RAST.CDS.2957, Lelliottia_amnigena_S3_bc3__testmultiplegenomes.RAST.CDS.1923, Lelliottia_amnigena_S3_bc3__testmultiplegenomes.RAST.CDS.2066, Lelliottia_amnigena_S3_bc3__testmultiplegenomes.RAST.CDS.2067, Lelliottia_amnigena_S3_bc3__testmultiplegenomes.RAST.CDS.3331, Lelliottia_amnigena_S3_bc3__testmultiplegenomes.RAST.CDS.2064, Lelliottia_amnigena_S3_bc3__testmultiplegenomes.RAST.CDS.4369, Lelliottia_amnigena_S3_bc3__testmultiplegenomes.RAST.CDS.4368, Lelliottia_amnigena_S3_bc3__testmultiplegenomes.RAST.CDS.2051, Lelliottia_amnigena_S3_bc3__testmultiplegenomes.RAST.CDS.1204, Lelliottia_amnigena_S3_bc3__testmultiplegenomes.RAST.CDS.1292, Lelliottia_amnigena_S3_bc3__testmultiplegenomes.RAST.CDS.2058, Lelliottia_amnigena_S3_bc3__testmultiplegenomes.RAST.CDS.1434, Lelliottia_amnigena_S3_bc3__testmultiplegenomes.RAST.CDS.1594, Lelliottia_amnigena_S3_bc3__testmultiplegenomes.RAST.CDS.2078, Lelliottia_amnigena_S3_bc3__testmultiplegenomes.RAST.CDS.2046, Lelliottia_amnigena_S3_bc3__testmultiplegenomes.RAST.CDS.1954, Lelliottia_amnigena_S3_bc3__testmultiplegenomes.RAST.CDS.2047, Lelliottia_amnigena_S3_bc3__testmultiplegenomes.RAST.CDS.2719, Lelliottia_amnigena_S3_bc3__testmultiplegenomes.RAST.CDS.2720, Lelliottia_amnigena_S3_bc3__testmultiplegenomes.RAST.CDS.2061, Lelliottia_amnigena_S3_bc3__testmultiplegenomes.RAST.CDS.3356, Lelliottia_amnigena_S3_bc3__testmultiplegenomes.RAST.CDS.972, Lelliottia_amnigena_S3_bc3__testmultiplegenomes.RAST.CDS.2757, Lelliottia_amnigena_S3_bc3__testmultiplegenomes.RAST.CDS.2760, Lelliottia_amnigena_S3_bc3__testmultiplegenomes.RAST.CDS.1907, Lelliottia_amnigena_S3_bc3__testmultiplegenomes.RAST.CDS.2761, Lelliottia_amnigena_S3_bc3__testmultiplegenomes.RAST.CDS.2762, Lelliottia_amnigena_S3_bc3__testmultiplegenomes.RAST.CDS.2763, Lelliottia_amnigena_S3_bc3__testmultiplegenomes.RAST.CDS.2764, Lelliottia_amnigena_S3_bc3__testmultiplegenomes.RAST.CDS.1078, Lelliottia_amnigena_S3_bc3__testmultiplegenomes.RAST.CDS.1803, Lelliottia_amnigena_S3_bc3__testmultiplegenomes.RAST.CDS.1804, Lelliottia_amnigena_S3_bc3__testmultiplegenomes.RAST.CDS.2535, Lelliottia_amnigena_S3_bc3__testmultiplegenomes.RAST.CDS.2044, Lelliottia_amnigena_S3_bc3__testmultiplegenomes.RAST.CDS.1254